Organism: Roseovarius nanhaiticus. Proteins placed by automatic annotation (unreviewed entries).

Member: magnesium-protoporphyrin IX monomethyl ester (oxidative) cyclase (EC 1.14.13.81). Genes: acsF (SAMN05421666_3020, A0A1N7HGQ0)
  Mg-protoporphyrin IX 13-monomethyl ester + 3 NADPH + 3 O2 + 2 H(+) = 3,8-divinyl protochlorophyllide a + 3 NADP(+) + 5 H2O [RHEA:33235]
Member: 3,8-divinyl protochlorophyllide a 8-vinyl-reductase (NADPH) (EC 1.3.1.75). Genes: SAMN05421666_3080 (A0A1N7HHF8)
  protochlorophyllide a + NADP(+) = 3,8-divinyl protochlorophyllide a + NADPH + H(+) [RHEA:48884]

Pathway: chlorophyll biosynthesis (porphyrin-containing compound metabolism) in Roseovarius nanhaiticus.
